L-homocysteine biosynthesis in Mycobacterium conspicuum

Class: Amino-acid biosynthesis. Proteins placed by automatic annotation (unreviewed entries).

Sub-pathway: L-homocysteine from S-adenosyl-L-homocysteine
Step 1 of 1: adenosylhomocysteinase (EC 3.13.2.1). Genes: ahcY (MCNS_08900, A0A1X1TP49)
  S-adenosyl-L-homocysteine + H2O = L-homocysteine + adenosine [RHEA:21708]
